# Stk25
Organism: Mus musculus (translated from human by orthology)
Modification: phosphorylation
Evidence: text mining, prediction, high-throughput screens or automatic expansion of pathway diagrams; not curated as such by hand; the effect may be indirect
Protein name: Serine/threonine-protein kinase 25

Proteins and sites reported downstream:
Prkcd: Ser37 [PhosphoNetworks]